# Phytohormone action > brassinosteroid > conjugation and degradation

Organism: Durio zibethinus
Source: MapMan bin assignment (PLAZA 5.0)

Phytohormone action > brassinosteroid > conjugation and degradation > steroid sulphotransferase (1):
Duzib248G0224

Phytohormone action > brassinosteroid > conjugation and degradation > brassinosteroid hydroxylase (CYP72B) (2):
- Duzib168G0341
- Duzib187G1799

Phytohormone action > brassinosteroid > conjugation and degradation > brassinosteroid acyltransferase (PIZZA) (1):
- Duzib168G1220

Identifier: 11.3.3
Parent bin: Phytohormone action > brassinosteroid
Child terms with annotated genes: Phytohormone action > brassinosteroid > conjugation and degradation > steroid sulphotransferase (1); Phytohormone action > brassinosteroid > conjugation and degradation > brassinosteroid hydroxylase (CYP72B) (2); Phytohormone action > brassinosteroid > conjugation and degradation > brassinosteroid acyltransferase (PIZZA) (1)
